EMBL GEMs Zavarzinella formosa DSM 19928: 4 hydroxyphenylacetate catabolism
Organism: Zavarzinella formosa DSM 19928
6 reactions and 4 genes.
The model file names no subsystems; reactions are grouped by the subsystem or pathway that their identifiers have in BiGG, VMH, KEGG or MetaCyc, so a group may be only a fragment of its pathway.

1. 3 4 dihydroxyphenylacetate 2 3 dioxygenase, EC 1.13.11.15
   O2 + 3-4-Dihydroxyphenylacetate -> H+ + 2-Hydroxy-5-carboxymethylmuconate-Semialdehyde  (cytosol)

2. 4 carboxy 2 hydroxymuconate 6 semialdehyde dehydrogenase, EC 1.2.1.60
   H2O + NAD+ + 2-Hydroxy-5-carboxymethylmuconate-Semialdehyde -> 2 H+ + NADH + 5-Carboxymethyl-2-hydroxymuconate  (cytosol)

3. 5 carboxymethyl 2 hydroxymuconate delta isomerase, EC 5.3.3.10
   5-Carboxymethyl-2-hydroxymuconate -> 5-Carboxy-2-oxohept-3-enedioate  (cytosol)
   Genes: WP_020469362.1

4. 5 carboxy 2 oxohept 3 enedioate decarboxylation
   H+ + 5-Carboxy-2-oxohept-3-enedioate -> CO2 + 2-Hydroxyhepta-2-4-dienedioate  (cytosol)
   Genes: WP_020471582.1

5. 2hh24dd hydratase
   H2O + 2-Hydroxyhepta-2-4-dienedioate -> 4-Hydroxy-2-ketopimelate  (cytosol)
   Genes: WP_020475948.1

6. 4h2kpi Lyase, EC 4.1.2.52
   4-Hydroxy-2-ketopimelate -> Pyruvate + Succinic semialdehyde  (cytosol)
   Genes: WP_020469364.1

Genes: WP_020475948.1, WP_020469364.1, WP_020469362.1, WP_020471582.1